EMBL GEMs Streptomyces lincolnensis NRRL 2936: Sulfur metabolism
Organism: Streptomyces lincolnensis NRRL 2936
5 reactions and 4 genes.
The model file names no subsystems; reactions are grouped by the subsystem or pathway that their identifiers have in BiGG, VMH, KEGG or MetaCyc, so a group may be only a fragment of its pathway.

- Reduced FMN + O2 + Taurine -> Aminoacetaldehyde + FMN + H+ + H2O + Sulfite in the cytosol. FMNH2 dependent monooxygenase, encoded by SLINC_RS02895.
- Aminoacetaldehyde + H2O + NAD+ -> Glycine + 2 H+ + NADH in the cytosol. Aminoacetaldehyde oxidation, encoded by exaC.
- H2O + Bimane conjugated mycothiol (mtb) -> 1D-myo-inositol 2-deoxy-D-glucopyranoside + Acetyl-cystine-bimane in the cytosol. MSHAMID, encoded by mca.
- Acetyl-CoA + Cys-1D-myo-inositol 2-deoxy-D-glucopyranoside -> CoA + Mycothiol (reduced) in the cytosol. Mycothiol synthase, encoded by mshD.
- 3 H2O + 3 NADP+ + Methanethiol <-> 4 H+ + Methanesulfonate + 3 NADPH in the cytosol. Metanesulfonate reductase  NADPH2 (EC 1.8.2.2), no gene assigned.